Organism: Tardiphaga robiniae. Proteins placed by automatic annotation (unreviewed entries).

Member: trehalose-phosphatase (EC 3.1.3.12). Genes: A4A58_03150 (A0A161SVQ3)
  alpha,alpha-trehalose 6-phosphate + H2O = alpha,alpha-trehalose + phosphate [RHEA:23420]
Other members. Genes: A4A58_14840 (A0A163XLG1)

Pathway: trehalose biosynthesis (glycan biosynthesis) in Tardiphaga robiniae.
